MapMan bin: Nucleotide metabolism > purines > ribonucleotide (RN) anabolism > adenylosuccinate synthase
Species: Dioscorea dumetorum
Database: MapMan bin assignment (PLAZA 5.0)
Identifier: 6.1.1.10
Parent bin: Nucleotide metabolism > purines > ribonucleotide (RN) anabolism

Genes assigned to this bin (2):
- DDU273G0193
- DDU693G0541
